Organism: Planotetraspora phitsanulokensis. Proteins placed by automatic annotation (unreviewed entries).

Member: glucosamine-1-phosphate N-acetyltransferase (EC 2.3.1.157); UDP-N-acetylglucosamine diphosphorylase (EC 2.7.7.23). Genes: glmU (Pph01_21530, A0A8J3U2R3)
  alpha-D-glucosamine 1-phosphate + acetyl-CoA = N-acetyl-alpha-D-glucosamine 1-phosphate + CoA + H(+) [RHEA:13725]
  N-acetyl-alpha-D-glucosamine 1-phosphate + UTP + H(+) = UDP-N-acetyl-alpha-D-glucosamine + diphosphate [RHEA:13509]

Pathway: LPS lipid A biosynthesis (bacterial outer membrane biogenesis) in Planotetraspora phitsanulokensis.
